A KEGG organism pathway
Organism: Cupriavidus necator N-1 (Prokaryotes > Bacteria > Betaproteobacteria > Cupriavidus)
Derived from the reference map by orthology, which does not show that the pathway is active here.

## Reactions
* Anthraniloyl-CoA => 2-Methylquinolin-4-ol. Anthraniloyl-CoA + 2 Malonyl-CoA <=> 2-Methylquinolin-4-ol + 3 CO2 + 3 CoA (R12049, EC 2.3.1.-). Catalysed by acyl carrier protein: acpP (CNE_1c24500), acpP (CNE_2c16530).
* O-Phospho-L-serine => N-[(2S)-2-Amino-2-carboxyethyl]-L-glutamate. O-Phospho-L-serine + L-Glutamate <=> N-[(2S)-2-Amino-2-carboxyethyl]-L-glutamate + Orthophosphate (R11705, EC 2.5.1.140). Catalysed by N-(2-amino-2-carboxyethyl)-L-glutamate synthase: sbnA1 (CNE_2c14830).
* N-[(2S)-2-Amino-2-carboxyethyl]-L-glutamate => L-2,3-Diaminopropanoate. N-[(2S)-2-Amino-2-carboxyethyl]-L-glutamate + NAD+ + H2O <=> 2-Oxoglutarate + L-2,3-Diaminopropanoate + NADH + H+ (R11655, EC 1.5.1.51). Catalysed by N-[(2S)-2-amino-2-carboxyethyl]-L-glutamate dehydrogenase: ocd (CNE_2c14840).

This pathway is Biosynthesis of various antibiotics - Cupriavidus necator N-1.
KEGG pathway cnc00998
Class: Metabolism > Biosynthesis of other secondary metabolites
